Pathway: Mismatch repair - Agrobacterium vitis VAT03-9
KEGG pathway avv03430
Organism: Agrobacterium vitis VAT03-9 (Prokaryotes > Bacteria > Alphaproteobacteria > Agrobacterium)
The steps and any description are KEGG's general ones. This genome's genes are matched to them by orthology.
Class: Genetic Information Processing > Replication and repair

[Genes]
* ligA (RvVAT039_03380): DNA ligase [K01972; EC 6.5.1.2]
* dnaE (RvVAT039_29020): DNA-directed DNA polymerase [K02337; EC 2.7.7.7]
* dnaN (RvVAT039_19390): DNA polymerase III subunit beta [K02338; EC 2.7.7.7]
* RvVAT039_27710: DNA polymerase III subunit chi [K02339; EC 2.7.7.7]
* RvVAT039_16560: DNA polymerase III subunit delta [K02340; EC 2.7.7.7]
* holB (RvVAT039_32140): DNA polymerase III subunit delta' [K02341; EC 2.7.7.7]
* RvVAT039_03300: DNA polymerase III subunit epsilon [K02342; EC 2.7.7.7]
* RvVAT039_07200: DNA polymerase III subunit epsilon [K02342; EC 2.7.7.7]
* RvVAT039_16710: DNA polymerase III subunit epsilon [K02342; EC 2.7.7.7]
* RvVAT039_pl06410: DNA polymerase III subunit epsilon [K02342; EC 2.7.7.7]
* RvVAT039_17550: DNA polymerase III subunit gamma/tau [K02343; EC 2.7.7.7]
* mutS (RvVAT039_19970): DNA mismatch repair protein MutS [K03555]
* mutL (RvVAT039_22750): DNA mismatch repair protein MutL [K03572]
* xseA (RvVAT039_17780): exodeoxyribonuclease 7 large subunit [K03601; EC 3.1.11.6]
* xseB (RvVAT039_23610): exodeoxyribonuclease 7 small subunit [K03602; EC 3.1.11.6]
* RvVAT039_03070: DNA helicase [K03657; EC 5.6.2.4]
* RvVAT039_04170: DNA methyltransferase [K06223; EC 2.1.1.72]
* recJ (RvVAT039_33150): single-stranded-DNA-specific exonuclease [K07462; EC 3.1.-.-]
